CDP-diacylglycerol biosynthesis in Photorhabdus australis subsp. thailandensis

Class: Phospholipid metabolism. Proteins placed by automatic annotation (unreviewed entries).

Sub-pathway: CDP-diacylglycerol from sn-glycerol 3-phosphate
Step 1 of 3: glycerol-3-phosphate 1-O-acyltransferase (EC 2.3.1.15). Genes: plsB (Ppb6_01365, A0A1C0U6D1)
  sn-glycerol 3-phosphate + an acyl-CoA = a 1-acyl-sn-glycero-3-phosphate + CoA [RHEA:15325]
Step 2 of 3: 1-acylglycerol-3-phosphate O-acyltransferase (EC 2.3.1.51). Genes: plsC (Ppb6_02350, A0A1C0U2W8)
  a 1-acyl-sn-glycero-3-phosphate + an acyl-CoA = a 1,2-diacyl-sn-glycero-3-phosphate + CoA [RHEA:19709]
Step 3 of 3: phosphatidate cytidylyltransferase (EC 2.7.7.41). Genes: cdsA_2 (Ppb6_03811, A0A1C0TYG8)
  a 1,2-diacyl-sn-glycero-3-phosphate + CTP + H(+) = a CDP-1,2-diacyl-sn-glycerol + diphosphate [RHEA:16229]
